Organism: Homo sapiens
Category: Drug Action

Summary:
Rivastigmine is a cholinesterase inhibitor used in the treatment of symptoms of dementia in Alzheimer's and Parkinson's. The drug reversible binds to and inhibits acetylcholinesterase and cholinesterase which stops the breakdown of acetylcholine which increases the concentration in the synaptic cleft. It is metabolized by the enzymes it inhibits and forms the metabolite NAP226-90.

Proteins:
Choline O-acetyltransferase (CHAT, P28329); Acetylcholinesterase (ACHE, P22303); Vesicular acetylcholine transporter (SLC18A3, Q16572); High affinity choline transporter 1 (SLC5A7, Q9GZV3); Muscarinic acetylcholine receptor M1 (CHRM1, P11229)

Genes in the diagram:
GNAQ, CACNB1

Compounds and other labels in the diagram:
Acetic acid; Acetyl-CoA; Acetylcholine ; Activation; Calcium; Choline; Coenzyme A; Magnesium; Protein; Rivastigmine; Water

Reactions among these elements:
1. Acetylcholine  => Choline; enzyme: Acetylcholinesterase (ACHE), Choline O-acetyltransferase (CHAT)

References:
PMID 12369954, PMID 10066203, PMID 15336465, PMID 1339386, PMID 12756141, PMID 1337937, PMID 11239002, PMID 2263619, PMID 8299725, PMID 1321501, PMID 15164053, PMID 9030575, PMID 9880589, PMID 10766861, PMID 10762351, PMID 9628818, PMID 10762541, PMID 9254841

Pathway: Rivastigmine Action Pathway (new) (SMP0126688, PW128292)